Regulon: Jcr4S13035.30 targets (part 3 of 6)
Species: Jatropha curcas
Database: PlantRegMap
Method: promoter scan with the factor's binding motif, no further support

Genes with the motif in their promoter, continued:
Jcr4S02205.30, Jcr4S02206.40, Jcr4S02207.30, Jcr4S02210.30, Jcr4S02211.30, Jcr4S02212.10, Jcr4S02212.20, Jcr4S02212.30, Jcr4S02212.40, Jcr4S02212.50, Jcr4S02213.10, Jcr4S02214.10, Jcr4S02214.30, Jcr4S02216.20, Jcr4S02216.40, Jcr4S02217.20, Jcr4S02220.10, Jcr4S02222.20, Jcr4S02224.10, Jcr4S02226.10, Jcr4S02226.30, Jcr4S02226.40, Jcr4S02228.10, Jcr4S02229.10, Jcr4S02229.20,
Jcr4S02230.20, Jcr4S02231.10, Jcr4S02232.10, Jcr4S02234.20, Jcr4S02234.30, Jcr4S02234.60, Jcr4S02234.80, Jcr4S02234.90, Jcr4S02235.40, Jcr4S02238.20, Jcr4S02239.20, Jcr4S02242.20, Jcr4S02243.20, Jcr4S02243.60, Jcr4S02244.40, Jcr4S02245.10, Jcr4S02245.30, Jcr4S02245.90, Jcr4S02247.10, Jcr4S02248.40, Jcr4S02250.20, Jcr4S02251.10, Jcr4S02251.20, Jcr4S02252.50, Jcr4S02253.60,
Jcr4S02254.10, Jcr4S02256.10, Jcr4S02256.60, Jcr4S02257.40, Jcr4S02260.10, Jcr4S02261.40, Jcr4S02261.50, Jcr4S02262.10, Jcr4S02265.40, Jcr4S02266.20, Jcr4S02268.60, Jcr4S02269.50, Jcr4S02270.20, Jcr4S02270.30, Jcr4S02271.10, Jcr4S02271.20, Jcr4S02271.40, Jcr4S02271.50, Jcr4S02275.20, Jcr4S02278.10, Jcr4S02278.30, Jcr4S02280.10, Jcr4S02282.60, Jcr4S02283.50, Jcr4S02283.60,
Jcr4S02287.30, Jcr4S02287.60, Jcr4S02289.20, Jcr4S02290.30, Jcr4S02291.10, Jcr4S02291.60, Jcr4S02291.70, Jcr4S02291.80, Jcr4S02292.40, Jcr4S02296.40, Jcr4S02298.20, Jcr4S02300.20, Jcr4S02300.30, Jcr4S02302.20, Jcr4S02302.30, Jcr4S02302.40, Jcr4S02302.70, Jcr4S02305.10, Jcr4S02308.20, Jcr4S02308.30, Jcr4S02308.50, Jcr4S02308.60, Jcr4S02310.10, Jcr4S02312.50, Jcr4S02312.70,
Jcr4S02313.10, Jcr4S02314.30, Jcr4S02317.40, Jcr4S02318.10, Jcr4S02319.30, Jcr4S02321.10, Jcr4S02321.30, Jcr4S02322.20, Jcr4S02322.30, Jcr4S02324.20, Jcr4S02325.40, Jcr4S02325.60, Jcr4S02325.70, Jcr4S02326.60, Jcr4S02327.40, Jcr4S02328.10, Jcr4S02329.20, Jcr4S02330.100, Jcr4S02330.110, Jcr4S02330.50, Jcr4S02332.30, Jcr4S02337.10, Jcr4S02338.100, Jcr4S02338.110, Jcr4S02338.30,
Jcr4S02338.40, Jcr4S02338.60, Jcr4S02339.90, Jcr4S02340.50, Jcr4S02342.10, Jcr4S02345.10, Jcr4S02346.30, Jcr4S02347.10, Jcr4S02347.20, Jcr4S02347.30, Jcr4S02347.70, Jcr4S02349.20, Jcr4S02349.50, Jcr4S02350.10, Jcr4S02351.10, Jcr4S02351.50, Jcr4S02352.20, Jcr4S02353.30, Jcr4S02354.20, Jcr4S02356.20, Jcr4S02356.30, Jcr4S02357.40, Jcr4S02357.90, Jcr4S02358.30, Jcr4S02359.10,
Jcr4S02362.100, Jcr4S02362.50, Jcr4S02365.10, Jcr4S02369.30, Jcr4S02370.20, Jcr4S02370.30, Jcr4S02370.40, Jcr4S02372.20, Jcr4S02373.40, Jcr4S02373.60, Jcr4S02374.10, Jcr4S02375.10, Jcr4S02375.20, Jcr4S02376.20, Jcr4S02379.10, Jcr4S02386.20, Jcr4S02386.30, Jcr4S02388.20, Jcr4S02388.30, Jcr4S02391.10, Jcr4S02392.20, Jcr4S02393.10, Jcr4S02395.40, Jcr4S02398.10, Jcr4S02398.20,
Jcr4S02403.10, Jcr4S02403.20, Jcr4S02404.10, Jcr4S02405.40, Jcr4S02407.10, Jcr4S02407.30, Jcr4S02408.20, Jcr4S02408.30, Jcr4S02410.10, Jcr4S02411.20, Jcr4S02411.30, Jcr4S02412.10, Jcr4S02414.60, Jcr4S02418.10, Jcr4S02418.20, Jcr4S02420.10, Jcr4S02420.20, Jcr4S02422.10, Jcr4S02422.30, Jcr4S02423.10, Jcr4S02423.20, Jcr4S02426.70, Jcr4S02430.10, Jcr4S02430.20, Jcr4S02432.20,
Jcr4S02433.60, Jcr4S02433.80, Jcr4S02433.90, Jcr4S02434.60, Jcr4S02435.10, Jcr4S02436.20, Jcr4S02440.20, Jcr4S02443.30, Jcr4S02445.10, Jcr4S02454.50, Jcr4S02456.20, Jcr4S02456.80, Jcr4S02457.10, Jcr4S02458.30, Jcr4S02459.10, Jcr4S02461.10, Jcr4S02461.40, Jcr4S02462.10, Jcr4S02463.60, Jcr4S02463.70, Jcr4S02464.20, Jcr4S02464.40, Jcr4S02464.70, Jcr4S02465.40, Jcr4S02466.80,
Jcr4S02469.10, Jcr4S02470.40, Jcr4S02470.60, Jcr4S02476.60, Jcr4S02478.20, Jcr4S02479.30, Jcr4S02480.20, Jcr4S02483.20, Jcr4S02483.60, Jcr4S02484.30, Jcr4S02485.10, Jcr4S02485.20, Jcr4S02485.40, Jcr4S02486.40, Jcr4S02486.50, Jcr4S02486.70, Jcr4S02490.40, Jcr4S02491.10, Jcr4S02494.20, Jcr4S02495.20, Jcr4S02498.20, Jcr4S02502.20, Jcr4S02502.30, Jcr4S02502.40, Jcr4S02503.10,
Jcr4S02504.10, Jcr4S02505.10, Jcr4S02506.10, Jcr4S02507.30, Jcr4S02507.60, Jcr4S02508.20, Jcr4S02508.30, Jcr4S02509.20, Jcr4S02510.60, Jcr4S02510.70, Jcr4S02513.30, Jcr4S02516.10, Jcr4S02521.10, Jcr4S02521.20, Jcr4S02521.40, Jcr4S02524.30, Jcr4S02527.10, Jcr4S02527.20, Jcr4S02528.30, Jcr4S02530.20, Jcr4S02530.50, Jcr4S02532.10, Jcr4S02532.100, Jcr4S02532.50, Jcr4S02532.70,
Jcr4S02533.100, Jcr4S02533.50, Jcr4S02533.80, Jcr4S02533.90, Jcr4S02536.20, Jcr4S02537.40, Jcr4S02538.10, Jcr4S02538.40, Jcr4S02539.10, Jcr4S02539.20, Jcr4S02539.50, Jcr4S02540.60, Jcr4S02541.10, Jcr4S02541.70, Jcr4S02542.30, Jcr4S02543.20, Jcr4S02545.70, Jcr4S02546.40, Jcr4S02547.10, Jcr4S02548.30, Jcr4S02549.30, Jcr4S02551.40, Jcr4S02553.50, Jcr4S02554.40, Jcr4S02560.20,
Jcr4S02560.60, Jcr4S02562.30, Jcr4S02566.30, Jcr4S02567.10, Jcr4S02567.20, Jcr4S02568.20, Jcr4S02573.30, Jcr4S02576.10, Jcr4S02577.10, Jcr4S02579.10, Jcr4S02581.30, Jcr4S02582.40, Jcr4S02582.50, Jcr4S02584.20, Jcr4S02584.30, Jcr4S02585.40, Jcr4S02586.20, Jcr4S02586.40, Jcr4S02587.10, Jcr4S02587.30, Jcr4S02588.30, Jcr4S02589.10, Jcr4S02589.20, Jcr4S02589.60, Jcr4S02590.20,
Jcr4S02591.30, Jcr4S02592.40, Jcr4S02593.90, Jcr4S02595.10, Jcr4S02597.10, Jcr4S02597.20, Jcr4S02598.20, Jcr4S02599.30, Jcr4S02599.40, Jcr4S02600.10, Jcr4S02601.10, Jcr4S02604.10, Jcr4S02604.20, Jcr4S02604.60, Jcr4S02606.40, Jcr4S02607.30, Jcr4S02610.10, Jcr4S02610.20, Jcr4S02610.30, Jcr4S02613.20, Jcr4S02614.20, Jcr4S02615.30, Jcr4S02616.30, Jcr4S02617.30, Jcr4S02619.10,
Jcr4S02621.20, Jcr4S02621.60, Jcr4S02623.40, Jcr4S02625.10, Jcr4S02626.30, Jcr4S02628.10, Jcr4S02629.30, Jcr4S02632.10, Jcr4S02632.20, Jcr4S02632.30, Jcr4S02633.10, Jcr4S02633.40, Jcr4S02635.20, Jcr4S02636.10, Jcr4S02636.30, Jcr4S02637.10, Jcr4S02637.20, Jcr4S02638.10, Jcr4S02640.40, Jcr4S02641.30, Jcr4S02641.50, Jcr4S02642.30, Jcr4S02643.10, Jcr4S02643.60, Jcr4S02649.10,
Jcr4S02650.30, Jcr4S02652.10, Jcr4S02652.100, Jcr4S02652.70, Jcr4S02656.30, Jcr4S02656.40, Jcr4S02658.20, Jcr4S02662.10, Jcr4S02662.20, Jcr4S02662.30, Jcr4S02662.40, Jcr4S02662.90, Jcr4S02664.20, Jcr4S02667.10, Jcr4S02668.20, Jcr4S02669.40, Jcr4S02669.50, Jcr4S02670.10, Jcr4S02674.50, Jcr4S02674.70, Jcr4S02675.20, Jcr4S02676.10, Jcr4S02681.10, Jcr4S02682.10, Jcr4S02683.30,
Jcr4S02684.10, Jcr4S02685.20, Jcr4S02686.30, Jcr4S02691.10, Jcr4S02692.10, Jcr4S02693.10, Jcr4S02696.10, Jcr4S02696.20, Jcr4S02696.60, Jcr4S02697.10, Jcr4S02699.10, Jcr4S02701.10, Jcr4S02701.20, Jcr4S02702.10, Jcr4S02702.30, Jcr4S02704.10, Jcr4S02704.40, Jcr4S02706.10, Jcr4S02706.50, Jcr4S02706.60, Jcr4S02707.20, Jcr4S02709.20, Jcr4S02710.10, Jcr4S02711.10, Jcr4S02713.20,
Jcr4S02714.20, Jcr4S02716.20, Jcr4S02717.10, Jcr4S02718.10, Jcr4S02725.20, Jcr4S02726.50, Jcr4S02727.20, Jcr4S02727.40, Jcr4S02729.10, Jcr4S02732.20, Jcr4S02732.40, Jcr4S02734.20, Jcr4S02734.60, Jcr4S02735.20, Jcr4S02738.20, Jcr4S02738.30, Jcr4S02739.80, Jcr4S02741.10, Jcr4S02741.40, Jcr4S02741.60, Jcr4S02742.40, Jcr4S02744.10, Jcr4S02746.10, Jcr4S02750.10, Jcr4S02750.20,
Jcr4S02751.30, Jcr4S02751.50, Jcr4S02751.60, Jcr4S02752.20, Jcr4S02753.30, Jcr4S02757.10, Jcr4S02757.20, Jcr4S02759.30, Jcr4S02759.40, Jcr4S02759.50, Jcr4S02761.20, Jcr4S02762.20, Jcr4S02762.30, Jcr4S02762.80, Jcr4S02769.70, Jcr4S02771.10, Jcr4S02775.20, Jcr4S02777.110, Jcr4S02777.20, Jcr4S02781.20, Jcr4S02784.10, Jcr4S02785.20, Jcr4S02785.30, Jcr4S02787.30, Jcr4S02789.30,
Jcr4S02789.40, Jcr4S02791.10, Jcr4S02791.60, Jcr4S02794.40, Jcr4S02795.20, Jcr4S02798.10, Jcr4S02800.20, Jcr4S02801.20, Jcr4S02802.40, Jcr4S02805.50, Jcr4S02810.20, Jcr4S02814.10, Jcr4S02816.10, Jcr4S02817.30, Jcr4S02817.40, Jcr4S02818.20, Jcr4S02820.30, Jcr4S02821.10, Jcr4S02821.20, Jcr4S02822.20, Jcr4S02823.10, Jcr4S02823.40, Jcr4S02825.20, Jcr4S02827.10, Jcr4S02827.30,
Jcr4S02828.30, Jcr4S02829.10, Jcr4S02829.20, Jcr4S02829.50, Jcr4S02830.10, Jcr4S02833.50, Jcr4S02833.90, Jcr4S02834.10, Jcr4S02834.30, Jcr4S02838.30, Jcr4S02839.40, Jcr4S02842.20, Jcr4S02843.140, Jcr4S02843.150, Jcr4S02843.60, Jcr4S02844.10, Jcr4S02847.10, Jcr4S02847.40, Jcr4S02848.30, Jcr4S02848.50, Jcr4S02849.20, Jcr4S02849.40, Jcr4S02849.70, Jcr4S02850.10, Jcr4S02851.10,
Jcr4S02851.20, Jcr4S02851.30, Jcr4S02851.40, Jcr4S02852.50, Jcr4S02861.10, Jcr4S02862.40, Jcr4S02862.50, Jcr4S02862.80, Jcr4S02864.10, Jcr4S02864.30, Jcr4S02864.50, Jcr4S02865.10, Jcr4S02867.10, Jcr4S02868.10, Jcr4S02869.80, Jcr4S02870.10, Jcr4S02872.50, Jcr4S02872.70, Jcr4S02874.10, Jcr4S02877.40, Jcr4S02877.50, Jcr4S02879.40, Jcr4S02879.50, Jcr4S02879.70, Jcr4S02880.50,
Jcr4S02883.10, Jcr4S02883.20, Jcr4S02884.30, Jcr4S02884.40, Jcr4S02884.70, Jcr4S02886.50, Jcr4S02887.20, Jcr4S02891.30, Jcr4S02891.40, Jcr4S02896.10, Jcr4S02896.20, Jcr4S02898.20, Jcr4S02898.30, Jcr4S02905.60, Jcr4S02906.20, Jcr4S02907.40, Jcr4S02908.30, Jcr4S02908.40, Jcr4S02909.20, Jcr4S02910.30, Jcr4S02914.30, Jcr4S02915.50, Jcr4S02915.60, Jcr4S02918.10, Jcr4S02918.30,
Jcr4S02919.20, Jcr4S02921.20, Jcr4S02921.30, Jcr4S02924.20, Jcr4S02924.40, Jcr4S02924.50, Jcr4S02926.10, Jcr4S02926.40, Jcr4S02927.10, Jcr4S02931.20, Jcr4S02932.10, Jcr4S02938.10, Jcr4S02940.10, Jcr4S02940.40, Jcr4S02941.10, Jcr4S02942.40, Jcr4S02942.60, Jcr4S02943.30, Jcr4S02944.10, Jcr4S02946.10, Jcr4S02947.100, Jcr4S02949.10, Jcr4S02951.30, Jcr4S02952.10, Jcr4S02952.20,
Jcr4S02954.40, Jcr4S02959.10, Jcr4S02963.10, Jcr4S02971.10, Jcr4S02976.50, Jcr4S02980.10, Jcr4S02981.40, Jcr4S02984.10, Jcr4S02984.20, Jcr4S02985.110, Jcr4S02985.70, Jcr4S02986.20, Jcr4S02986.30, Jcr4S02986.40, Jcr4S02989.10, Jcr4S02989.70, Jcr4S02989.80, Jcr4S02990.20, Jcr4S02991.30, Jcr4S02994.10, Jcr4S02995.20, Jcr4S02995.30, Jcr4S02997.30, Jcr4S03000.50, Jcr4S03000.60,
Jcr4S03000.70, Jcr4S03002.20, Jcr4S03004.10, Jcr4S03006.10, Jcr4S03006.30, Jcr4S03008.10, Jcr4S03009.10, Jcr4S03009.20, Jcr4S03013.20, Jcr4S03015.30, Jcr4S03016.20, Jcr4S03019.70, Jcr4S03020.30, Jcr4S03023.20, Jcr4S03023.40, Jcr4S03027.10, Jcr4S03029.10, Jcr4S03029.30, Jcr4S03032.40, Jcr4S03035.10, Jcr4S03037.10, Jcr4S03039.20, Jcr4S03039.40, Jcr4S03040.40, Jcr4S03041.20,
Jcr4S03043.40, Jcr4S03043.70, Jcr4S03044.10, Jcr4S03044.40, Jcr4S03044.80, Jcr4S03045.10, Jcr4S03046.70, Jcr4S03047.20, Jcr4S03051.40, Jcr4S03052.30, Jcr4S03054.10, Jcr4S03055.20, Jcr4S03057.30, Jcr4S03059.20, Jcr4S03060.20, Jcr4S03060.30, Jcr4S03060.60, Jcr4S03061.30, Jcr4S03063.50, Jcr4S03067.10, Jcr4S03067.20, Jcr4S03071.30, Jcr4S03071.50, Jcr4S03075.30, Jcr4S03076.10,
Jcr4S03077.10, Jcr4S03078.10, Jcr4S03079.20, Jcr4S03080.50, Jcr4S03084.30, Jcr4S03084.40, Jcr4S03088.20, Jcr4S03089.10, Jcr4S03089.20, Jcr4S03089.30, Jcr4S03092.10, Jcr4S03095.40, Jcr4S03098.10, Jcr4S03099.10, Jcr4S03099.50, Jcr4S03100.10, Jcr4S03101.20, Jcr4S03104.10, Jcr4S03105.20, Jcr4S03107.10, Jcr4S03107.20, Jcr4S03109.50, Jcr4S03109.70, Jcr4S03114.20, Jcr4S03114.30,
Jcr4S03115.30, Jcr4S03116.20, Jcr4S03118.10, Jcr4S03118.50, Jcr4S03120.20, Jcr4S03126.20, Jcr4S03129.10, Jcr4S03130.30, Jcr4S03133.20, Jcr4S03135.10, Jcr4S03135.40, Jcr4S03136.20, Jcr4S03136.30, Jcr4S03138.30, Jcr4S03141.10, Jcr4S03141.30, Jcr4S03143.40, Jcr4S03145.10, Jcr4S03146.10, Jcr4S03146.130, Jcr4S03148.10, Jcr4S03148.20, Jcr4S03148.30, Jcr4S03150.10, Jcr4S03152.30,
Jcr4S03153.10, Jcr4S03154.10, Jcr4S03154.20, Jcr4S03157.10, Jcr4S03157.40, Jcr4S03159.20, Jcr4S03160.10, Jcr4S03160.20, Jcr4S03161.20, Jcr4S03162.20, Jcr4S03162.30, Jcr4S03164.10, Jcr4S03164.20, Jcr4S03164.30, Jcr4S03165.20, Jcr4S03167.30, Jcr4S03168.30, Jcr4S03170.10, Jcr4S03171.70, Jcr4S03172.30, Jcr4S03175.20, Jcr4S03175.40, Jcr4S03176.30, Jcr4S03177.40, Jcr4S03178.10,
Jcr4S03178.30, Jcr4S03183.10, Jcr4S03183.20, Jcr4S03185.10, Jcr4S03186.20, Jcr4S03186.30, Jcr4S03186.50, Jcr4S03188.30, Jcr4S03193.60, Jcr4S03195.20, Jcr4S03196.30, Jcr4S03197.10, Jcr4S03199.20, Jcr4S03199.60, Jcr4S03200.10, Jcr4S03200.20, Jcr4S03201.10, Jcr4S03204.40, Jcr4S03210.20, Jcr4S03214.80, Jcr4S03217.20, Jcr4S03218.10, Jcr4S03220.30, Jcr4S03221.40, Jcr4S03221.50,
Jcr4S03222.50, Jcr4S03223.30, Jcr4S03223.40, Jcr4S03225.10, Jcr4S03226.20, Jcr4S03227.10, Jcr4S03231.30, Jcr4S03231.40, Jcr4S03231.50, Jcr4S03231.60, Jcr4S03232.20, Jcr4S03234.10, Jcr4S03235.20, Jcr4S03237.70, Jcr4S03240.20, Jcr4S03240.30, Jcr4S03240.60, Jcr4S03240.70, Jcr4S03247.40, Jcr4S03248.20, Jcr4S03248.30, Jcr4S03251.10, Jcr4S03252.10, Jcr4S03253.50, Jcr4S03254.20,
Jcr4S03255.20, Jcr4S03255.30, Jcr4S03258.20, Jcr4S03258.30, Jcr4S03261.10, Jcr4S03262.40, Jcr4S03266.10, Jcr4S03268.40, Jcr4S03270.10, Jcr4S03271.10, Jcr4S03277.10, Jcr4S03277.30, Jcr4S03278.20, Jcr4S03278.30, Jcr4S03280.10, Jcr4S03282.10, Jcr4S03284.30, Jcr4S03287.30, Jcr4S03288.30, Jcr4S03288.60, Jcr4S03288.70, Jcr4S03289.10, Jcr4S03289.20, Jcr4S03289.30, Jcr4S03292.40,
Jcr4S03293.20, Jcr4S03294.30, Jcr4S03294.40, Jcr4S03296.20, Jcr4S03297.10, Jcr4S03297.20, Jcr4S03299.20, Jcr4S03300.10, Jcr4S03304.50, Jcr4S03306.40, Jcr4S03309.10, Jcr4S03311.20, Jcr4S03311.30, Jcr4S03316.10, Jcr4S03319.20, Jcr4S03321.30, Jcr4S03324.10, Jcr4S03325.20, Jcr4S03327.20, Jcr4S03335.30, Jcr4S03335.50, Jcr4S03337.30, Jcr4S03339.30, Jcr4S03340.10, Jcr4S03342.20,
Jcr4S03342.50, Jcr4S03342.80, Jcr4S03345.10, Jcr4S03347.30, Jcr4S03349.10, Jcr4S03350.20, Jcr4S03356.10, Jcr4S03356.40, Jcr4S03358.50, Jcr4S03361.40, Jcr4S03361.50, Jcr4S03362.10, Jcr4S03363.40, Jcr4S03364.30, Jcr4S03367.10, Jcr4S03370.10, Jcr4S03371.10, Jcr4S03371.40, Jcr4S03383.10, Jcr4S03384.60, Jcr4S03385.50, Jcr4S03388.30, Jcr4S03388.80, Jcr4S03388.90, Jcr4S03390.40,
Jcr4S03391.50, Jcr4S03392.20, Jcr4S03394.10, Jcr4S03401.20, Jcr4S03402.30, Jcr4S03406.40, Jcr4S03406.70, Jcr4S03407.10, Jcr4S03409.10, Jcr4S03410.50, Jcr4S03411.20, Jcr4S03411.60, Jcr4S03416.20, Jcr4S03418.20, Jcr4S03418.30, Jcr4S03419.10, Jcr4S03419.60, Jcr4S03420.20, Jcr4S03420.60, Jcr4S03424.20, Jcr4S03427.20, Jcr4S03429.10, Jcr4S03432.40, Jcr4S03436.10, Jcr4S03437.20,
Jcr4S03438.10, Jcr4S03438.30, Jcr4S03442.20, Jcr4S03443.10, Jcr4S03447.10, Jcr4S03447.30, Jcr4S03449.40, Jcr4S03449.50, Jcr4S03452.40, Jcr4S03453.10, Jcr4S03455.10, Jcr4S03455.20, Jcr4S03455.30, Jcr4S03455.40, Jcr4S03458.10, Jcr4S03458.20, Jcr4S03458.30, Jcr4S03461.20, Jcr4S03462.10, Jcr4S03464.10, Jcr4S03466.20, Jcr4S03468.50, Jcr4S03468.70, Jcr4S03470.60, Jcr4S03475.30,
Jcr4S03476.10, Jcr4S03477.20, Jcr4S03477.30, Jcr4S03478.10, Jcr4S03478.20, Jcr4S03481.40, Jcr4S03483.10, Jcr4S03486.30, Jcr4S03488.30, Jcr4S03490.20, Jcr4S03490.30, Jcr4S03490.40, Jcr4S03495.10, Jcr4S03495.20, Jcr4S03499.50, Jcr4S03503.30, Jcr4S03505.10, Jcr4S03506.20, Jcr4S03508.10, Jcr4S03509.20, Jcr4S03509.30, Jcr4S03511.10, Jcr4S03511.20, Jcr4S03513.10, Jcr4S03513.50,
Jcr4S03513.70, Jcr4S03514.10, Jcr4S03514.20, Jcr4S03514.30, Jcr4S03518.20, Jcr4S03519.30, Jcr4S03520.30, Jcr4S03520.40, Jcr4S03520.50, Jcr4S03522.20, Jcr4S03522.40, Jcr4S03524.30, Jcr4S03526.20, Jcr4S03527.10, Jcr4S03529.10, Jcr4S03530.20, Jcr4S03530.30, Jcr4S03530.60, Jcr4S03532.10, Jcr4S03534.20, Jcr4S03534.30, Jcr4S03534.40, Jcr4S03534.60, Jcr4S03535.30, Jcr4S03539.10,
Jcr4S03540.10, Jcr4S03540.20, Jcr4S03541.30, Jcr4S03542.30, Jcr4S03543.20, Jcr4S03545.20, Jcr4S03546.10, Jcr4S03546.30, Jcr4S03546.40, Jcr4S03546.60, Jcr4S03548.40, Jcr4S03549.40, Jcr4S03553.50, Jcr4S03554.20, Jcr4S03557.20, Jcr4S03557.30, Jcr4S03557.50, Jcr4S03559.30, Jcr4S03560.10, Jcr4S03560.30, Jcr4S03566.10, Jcr4S03568.20, Jcr4S03573.10, Jcr4S03573.50, Jcr4S03574.10,
Jcr4S03575.20, Jcr4S03576.60, Jcr4S03578.10, Jcr4S03579.20, Jcr4S03581.10, Jcr4S03582.20, Jcr4S03585.50, Jcr4S03586.20, Jcr4S03586.30, Jcr4S03594.10, Jcr4S03595.30, Jcr4S03595.40, Jcr4S03595.60, Jcr4S03599.20, Jcr4S03600.10, Jcr4S03600.20, Jcr4S03604.10, Jcr4S03605.40, Jcr4S03605.50, Jcr4S03605.70, Jcr4S03608.20, Jcr4S03608.30, Jcr4S03608.40, Jcr4S03608.50, Jcr4S03610.50,
Jcr4S03612.10, Jcr4S03613.40, Jcr4S03615.30, Jcr4S03616.10, Jcr4S03620.30, Jcr4S03621.10, Jcr4S03621.20, Jcr4S03624.10, Jcr4S03624.20, Jcr4S03629.20, Jcr4S03632.30, Jcr4S03634.20, Jcr4S03635.60, Jcr4S03636.20, Jcr4S03637.10, Jcr4S03637.20, Jcr4S03638.50, Jcr4S03642.40, Jcr4S03644.10, Jcr4S03646.40, Jcr4S03653.40, Jcr4S03654.20, Jcr4S03655.10, Jcr4S03655.30, Jcr4S03655.40,
Jcr4S03656.20, Jcr4S03657.30, Jcr4S03661.30, Jcr4S03665.80, Jcr4S03665.90, Jcr4S03666.20, Jcr4S03667.10, Jcr4S03670.30, Jcr4S03672.10, Jcr4S03674.30, Jcr4S03677.10, Jcr4S03681.20, Jcr4S03683.10, Jcr4S03684.30, Jcr4S03685.20, Jcr4S03691.30, Jcr4S03692.60, Jcr4S03693.60, Jcr4S03698.10, Jcr4S03699.20, Jcr4S03700.30, Jcr4S03701.10, Jcr4S03701.40, Jcr4S03701.50, Jcr4S03704.30,
Jcr4S03704.40, Jcr4S03705.30, Jcr4S03706.30, Jcr4S03708.20, Jcr4S03713.20, Jcr4S03722.10, Jcr4S03726.20, Jcr4S03726.30, Jcr4S03729.10, Jcr4S03729.20, Jcr4S03730.10, Jcr4S03731.10, Jcr4S03733.30, Jcr4S03739.30, Jcr4S03742.20, Jcr4S03742.30, Jcr4S03743.10, Jcr4S03744.30, Jcr4S03746.20, Jcr4S03746.40, Jcr4S03747.20, Jcr4S03748.10, Jcr4S03750.20, Jcr4S03751.10, Jcr4S03751.30,
Jcr4S03752.50, Jcr4S03752.60, Jcr4S03753.10, Jcr4S03755.10, Jcr4S03760.20, Jcr4S03761.20, Jcr4S03762.20, Jcr4S03762.30, Jcr4S03762.60, Jcr4S03769.10, Jcr4S03772.10, Jcr4S03772.30, Jcr4S03773.30, Jcr4S03773.40, Jcr4S03774.10, Jcr4S03775.20, Jcr4S03776.20, Jcr4S03776.60, Jcr4S03777.10, Jcr4S03778.30, Jcr4S03778.50, Jcr4S03779.30, Jcr4S03779.40, Jcr4S03779.50, Jcr4S03781.10,
Jcr4S03786.30, Jcr4S03790.30, Jcr4S03792.10, Jcr4S03793.40, Jcr4S03794.10, Jcr4S03806.20, Jcr4S03809.10, Jcr4S03813.10, Jcr4S03817.30, Jcr4S03817.60, Jcr4S03818.40, Jcr4S03818.50, Jcr4S03822.20, Jcr4S03822.30, Jcr4S03822.40, Jcr4S03823.100, Jcr4S03823.30, Jcr4S03823.40, Jcr4S03823.80, Jcr4S03829.10, Jcr4S03831.20, Jcr4S03834.20, Jcr4S03835.20, Jcr4S03837.40, Jcr4S03838.10,
Jcr4S03839.10, Jcr4S03839.30, Jcr4S03840.30, Jcr4S03841.20, Jcr4S03841.50, Jcr4S03844.10, Jcr4S03844.20, Jcr4S03844.30, Jcr4S03846.20, Jcr4S03846.30, Jcr4S03847.20, Jcr4S03847.60, Jcr4S03847.70, Jcr4S03849.20, Jcr4S03851.20, Jcr4S03854.10, Jcr4S03855.10, Jcr4S03856.30, Jcr4S03857.20, Jcr4S03858.20, Jcr4S03860.20, Jcr4S03863.10, Jcr4S03863.20, Jcr4S03863.30, Jcr4S03864.30,
Jcr4S03865.10, Jcr4S03865.20, Jcr4S03867.40, Jcr4S03868.20, Jcr4S03870.30, Jcr4S03872.60, Jcr4S03879.10, Jcr4S03879.30, Jcr4S03880.10, Jcr4S03882.50, Jcr4S03885.30, Jcr4S03885.60, Jcr4S03885.70, Jcr4S03890.20, Jcr4S03892.30, Jcr4S03896.10, Jcr4S03896.30, Jcr4S03897.10, Jcr4S03899.10, Jcr4S03900.30, Jcr4S03903.20, Jcr4S03909.20, Jcr4S03910.30, Jcr4S03911.30, Jcr4S03912.10,
Jcr4S03913.10, Jcr4S03916.20, Jcr4S03918.10, Jcr4S03920.10, Jcr4S03921.10, Jcr4S03923.20, Jcr4S03926.10, Jcr4S03926.20, Jcr4S03926.30, Jcr4S03927.10, Jcr4S03929.30, Jcr4S03933.10, Jcr4S03934.20, Jcr4S03937.10, Jcr4S03949.20, Jcr4S03949.50, Jcr4S03950.10, Jcr4S03952.10, Jcr4S03953.20, Jcr4S03953.30, Jcr4S03953.40, Jcr4S03954.10, Jcr4S03956.10, Jcr4S03959.30, Jcr4S03960.10,
Jcr4S03963.10, Jcr4S03967.10, Jcr4S03970.20, Jcr4S03971.20, Jcr4S03973.50, Jcr4S03974.10, Jcr4S03978.20, Jcr4S03981.30, Jcr4S03982.30, Jcr4S03983.10, Jcr4S03983.20, Jcr4S03984.20, Jcr4S03985.20, Jcr4S03986.50, Jcr4S03987.10, Jcr4S03989.30, Jcr4S03991.20, Jcr4S03993.20, Jcr4S03996.20, Jcr4S03996.30, Jcr4S03997.20, Jcr4S03998.30, Jcr4S03999.30, Jcr4S04003.40, Jcr4S04009.10,
Jcr4S04009.40, Jcr4S04013.20, Jcr4S04014.70, Jcr4S04015.10, Jcr4S04018.30, Jcr4S04019.40, Jcr4S04020.30, Jcr4S04023.20, Jcr4S04027.60, Jcr4S04031.10, Jcr4S04031.20, Jcr4S04034.20, Jcr4S04035.10, Jcr4S04038.10, Jcr4S04039.20, Jcr4S04040.20, Jcr4S04041.20, Jcr4S04045.20, Jcr4S04046.10, Jcr4S04049.10, Jcr4S04053.20, Jcr4S04054.10, Jcr4S04057.10, Jcr4S04061.10, Jcr4S04061.30,
Jcr4S04062.20, Jcr4S04065.20, Jcr4S04065.30, Jcr4S04067.20, Jcr4S04068.30, Jcr4S04069.10, Jcr4S04071.30, Jcr4S04077.30, Jcr4S04079.20, Jcr4S04079.30, Jcr4S04082.10, Jcr4S04084.20, Jcr4S04084.30, Jcr4S04085.20, Jcr4S04085.30, Jcr4S04087.10, Jcr4S04087.20, Jcr4S04087.30, Jcr4S04088.20, Jcr4S04089.10, Jcr4S04091.30, Jcr4S04092.10, Jcr4S04093.10, Jcr4S04094.20, Jcr4S04095.10,
Jcr4S04095.40, Jcr4S04097.10, Jcr4S04097.20, Jcr4S04099.20, Jcr4S04101.30, Jcr4S04101.40, Jcr4S04105.10, Jcr4S04105.20, Jcr4S04106.20, Jcr4S04108.10, Jcr4S04113.10, Jcr4S04115.10, Jcr4S04115.100, Jcr4S04115.120, Jcr4S04118.10, Jcr4S04121.10, Jcr4S04128.10, Jcr4S04128.20, Jcr4S04133.30, Jcr4S04137.10, Jcr4S04139.100, Jcr4S04139.20, Jcr4S04146.50, Jcr4S04150.30, Jcr4S04150.40,
Jcr4S04152.20, Jcr4S04155.10, Jcr4S04156.10, Jcr4S04168.20, Jcr4S04174.10, Jcr4S04175.10, Jcr4S04177.10, Jcr4S04178.10, Jcr4S04179.10, Jcr4S04181.20, Jcr4S04183.10, Jcr4S04185.20, Jcr4S04185.40, Jcr4S04186.10, Jcr4S04186.30, Jcr4S04186.40, Jcr4S04187.30, Jcr4S04190.10, Jcr4S04191.20, Jcr4S04192.20, Jcr4S04193.10, Jcr4S04194.10, Jcr4S04194.40, Jcr4S04196.30, Jcr4S04198.10,
Jcr4S04198.20, Jcr4S04200.10, Jcr4S04200.20, Jcr4S04203.20, Jcr4S04207.20, Jcr4S04210.30, Jcr4S04211.10, Jcr4S04213.40, Jcr4S04215.20, Jcr4S04216.30, Jcr4S04217.20, Jcr4S04218.20, Jcr4S04219.10, Jcr4S04220.10, Jcr4S04220.50, Jcr4S04223.10, Jcr4S04225.10, Jcr4S04227.10, Jcr4S04228.20, Jcr4S04228.30, Jcr4S04229.20, Jcr4S04230.30, Jcr4S04231.30, Jcr4S04231.40, Jcr4S04232.20,
Jcr4S04241.50, Jcr4S04242.10, Jcr4S04243.20, Jcr4S04245.20, Jcr4S04246.10, Jcr4S04246.20, Jcr4S04248.10, Jcr4S04248.20, Jcr4S04248.50, Jcr4S04250.10, Jcr4S04250.30, Jcr4S04253.10, Jcr4S04255.30, Jcr4S04256.10, Jcr4S04258.30, Jcr4S04259.20, Jcr4S04260.20, Jcr4S04262.20, Jcr4S04263.100, Jcr4S04263.20, Jcr4S04263.90, Jcr4S04265.10, Jcr4S04267.10, Jcr4S04273.10, Jcr4S04275.20,
Jcr4S04275.40, Jcr4S04278.10, Jcr4S04281.20, Jcr4S04281.70, Jcr4S04283.10, Jcr4S04284.10, Jcr4S04284.40, Jcr4S04285.30, Jcr4S04287.40, Jcr4S04288.60, Jcr4S04290.40, Jcr4S04292.10, Jcr4S04296.10, Jcr4S04296.20, Jcr4S04298.10, Jcr4S04303.20, Jcr4S04307.40, Jcr4S04307.60, Jcr4S04308.30, Jcr4S04310.20, Jcr4S04311.10, Jcr4S04313.40, Jcr4S04316.40, Jcr4S04318.20, Jcr4S04319.10,
Jcr4S04321.10, Jcr4S04323.20, Jcr4S04325.10, Jcr4S04329.10, Jcr4S04330.20, Jcr4S04330.30, Jcr4S04330.50, Jcr4S04332.40, Jcr4S04335.10, Jcr4S04335.20, Jcr4S04336.20, Jcr4S04336.30, Jcr4S04340.10, Jcr4S04342.30, Jcr4S04346.20, Jcr4S04346.50, Jcr4S04347.10, Jcr4S04347.20, Jcr4S04348.20, Jcr4S04350.10, Jcr4S04354.10, Jcr4S04354.30, Jcr4S04354.40, Jcr4S04354.70, Jcr4S04355.20,
Jcr4S04355.60, Jcr4S04357.30, Jcr4S04362.50, Jcr4S04363.10, Jcr4S04365.30, Jcr4S04367.30, Jcr4S04372.30, Jcr4S04373.20, Jcr4S04374.30, Jcr4S04375.10, Jcr4S04375.20, Jcr4S04375.40, Jcr4S04375.50, Jcr4S04377.10, Jcr4S04377.50, Jcr4S04380.20, Jcr4S04382.20, Jcr4S04382.30, Jcr4S04388.20, Jcr4S04389.60, Jcr4S04389.70, Jcr4S04391.10, Jcr4S04391.20, Jcr4S04393.40, Jcr4S04398.20,
Jcr4S04399.20, Jcr4S04401.50, Jcr4S04402.10, Jcr4S04402.20, Jcr4S04408.70, Jcr4S04409.40, Jcr4S04413.10, Jcr4S04414.10, Jcr4S04417.20, Jcr4S04418.10, Jcr4S04419.20, Jcr4S04424.20, Jcr4S04425.10, Jcr4S04425.30, Jcr4S04426.20, Jcr4S04426.40, Jcr4S04427.20, Jcr4S04427.30, Jcr4S04428.10, Jcr4S04432.20, Jcr4S04432.30, Jcr4S04432.40, Jcr4S04433.20, Jcr4S04434.30, Jcr4S04435.20,
Jcr4S04435.40, Jcr4S04437.20, Jcr4S04437.30, Jcr4S04437.40, Jcr4S04438.10, Jcr4S04439.10, Jcr4S04441.10, Jcr4S04442.20, Jcr4S04442.30, Jcr4S04443.30, Jcr4S04443.40, Jcr4S04446.30, Jcr4S04447.10, Jcr4S04447.30, Jcr4S04449.20, Jcr4S04454.10, Jcr4S04455.50, Jcr4S04465.10, Jcr4S04467.10, Jcr4S04469.40, Jcr4S04469.50, Jcr4S04477.10, Jcr4S04477.20, Jcr4S04481.30, Jcr4S04482.10,
Jcr4S04484.20, Jcr4S04485.10, Jcr4S04488.50, Jcr4S04488.60, Jcr4S04497.20, Jcr4S04497.30, Jcr4S04497.40, Jcr4S04499.20, Jcr4S04501.20, Jcr4S04502.20, Jcr4S04503.30, Jcr4S04506.10, Jcr4S04509.10, Jcr4S04510.10, Jcr4S04511.20, Jcr4S04513.10, Jcr4S04513.20, Jcr4S04513.40, Jcr4S04515.10, Jcr4S04521.20, Jcr4S04530.50, Jcr4S04531.20, Jcr4S04531.30, Jcr4S04531.40, Jcr4S04533.20,
Jcr4S04533.40, Jcr4S04538.40, Jcr4S04538.50, Jcr4S04539.10, Jcr4S04540.20, Jcr4S04540.50, Jcr4S04541.10, Jcr4S04546.10, Jcr4S04546.30, Jcr4S04546.40, Jcr4S04548.30, Jcr4S04551.10, Jcr4S04553.10, Jcr4S04557.10, Jcr4S04558.10, Jcr4S04564.10, Jcr4S04564.20, Jcr4S04564.30, Jcr4S04565.30, Jcr4S04568.10, Jcr4S04571.10, Jcr4S04571.30, Jcr4S04571.40, Jcr4S04574.30, Jcr4S04575.10,
Jcr4S04575.20, Jcr4S04576.10, Jcr4S04579.20, Jcr4S04581.10, Jcr4S04583.20, Jcr4S04584.10, Jcr4S04584.20, Jcr4S04584.40, Jcr4S04587.40, Jcr4S04588.10, Jcr4S04591.40, Jcr4S04592.10, Jcr4S04594.10, Jcr4S04600.30, Jcr4S04603.10, Jcr4S04606.10, Jcr4S04611.40, Jcr4S04615.10, Jcr4S04615.20, Jcr4S04620.10, Jcr4S04620.20, Jcr4S04625.30, Jcr4S04625.40, Jcr4S04627.10, Jcr4S04628.10,
Jcr4S04628.20, Jcr4S04628.30, Jcr4S04629.10, Jcr4S04629.20, Jcr4S04633.10, Jcr4S04635.30, Jcr4S04635.40, Jcr4S04635.60, Jcr4S04635.70, Jcr4S04640.10, Jcr4S04641.30, Jcr4S04644.40, Jcr4S04646.30, Jcr4S04650.10, Jcr4S04650.30, Jcr4S04650.40, Jcr4S04650.50, Jcr4S04651.10, Jcr4S04651.20, Jcr4S04652.20, Jcr4S04652.40, Jcr4S04655.30, Jcr4S04656.50, Jcr4S04661.10, Jcr4S04663.10,
Jcr4S04669.10, Jcr4S04670.10, Jcr4S04670.20, Jcr4S04671.20, Jcr4S04674.20, Jcr4S04674.30, Jcr4S04675.50, Jcr4S04677.20, Jcr4S04679.20, Jcr4S04684.20, Jcr4S04687.30, Jcr4S04694.10, Jcr4S04696.10, Jcr4S04696.30, Jcr4S04699.30, Jcr4S04702.20, Jcr4S04706.20, Jcr4S04706.30, Jcr4S04708.30, Jcr4S04711.20, Jcr4S04712.10, Jcr4S04717.30, Jcr4S04717.40, Jcr4S04717.60, Jcr4S04718.10,
Jcr4S04718.30, Jcr4S04719.10, Jcr4S04722.20, Jcr4S04724.20, Jcr4S04725.20, Jcr4S04727.40, Jcr4S04730.10, Jcr4S04730.50, Jcr4S04733.20, Jcr4S04734.20, Jcr4S04734.30, Jcr4S04736.10, Jcr4S04736.60, Jcr4S04739.40, Jcr4S04739.50, Jcr4S04739.60, Jcr4S04740.20, Jcr4S04740.30, Jcr4S04741.20, Jcr4S04744.10, Jcr4S04745.40, Jcr4S04746.60, Jcr4S04746.90, Jcr4S04750.40, Jcr4S04750.50,
Jcr4S04753.20, Jcr4S04754.20, Jcr4S04754.30, Jcr4S04762.10, Jcr4S04766.30, Jcr4S04766.40, Jcr4S04767.30, Jcr4S04768.20, Jcr4S04768.30, Jcr4S04771.40, Jcr4S04772.10, Jcr4S04773.10, Jcr4S04775.10, Jcr4S04777.10, Jcr4S04779.20, Jcr4S04782.10, Jcr4S04784.50, Jcr4S04786.30, Jcr4S04791.10, Jcr4S04792.50, Jcr4S04794.10, Jcr4S04795.20, Jcr4S04796.40, Jcr4S04796.50, Jcr4S04797.30,
Jcr4S04797.50, Jcr4S04799.20, Jcr4S04800.40, Jcr4S04804.20, Jcr4S04804.30, Jcr4S04807.10, Jcr4S04808.10, Jcr4S04809.10, Jcr4S04810.10, Jcr4S04810.20, Jcr4S04812.40, Jcr4S04814.10, Jcr4S04815.20, Jcr4S04815.30, Jcr4S04818.20, Jcr4S04821.10, Jcr4S04828.20, Jcr4S04830.30, Jcr4S04830.40, Jcr4S04831.20, Jcr4S04835.10, Jcr4S04836.20, Jcr4S04839.30, Jcr4S04842.20, Jcr4S04844.20,
Jcr4S04849.20, Jcr4S04850.40, Jcr4S04854.10, Jcr4S04858.10, Jcr4S04858.20, Jcr4S04861.10, Jcr4S04862.10, Jcr4S04864.40, Jcr4S04869.20, Jcr4S04869.30, Jcr4S04870.20, Jcr4S04871.10, Jcr4S04871.20, Jcr4S04872.10, Jcr4S04872.20, Jcr4S04875.50, Jcr4S04875.70, Jcr4S04878.10, Jcr4S04879.10, Jcr4S04879.40, Jcr4S04880.10, Jcr4S04880.20, Jcr4S04882.10, Jcr4S04883.40, Jcr4S04886.10,
Jcr4S04893.10, Jcr4S04897.30, Jcr4S04898.20, Jcr4S04902.20, Jcr4S04907.20, Jcr4S04907.30, Jcr4S04909.10, Jcr4S04910.20, Jcr4S04911.10, Jcr4S04913.40, Jcr4S04913.50, Jcr4S04916.10, Jcr4S04917.10, Jcr4S04920.10, Jcr4S04920.30, Jcr4S04922.10, Jcr4S04924.20, Jcr4S04925.30, Jcr4S04925.70, Jcr4S04927.40, Jcr4S04929.20, Jcr4S04936.10, Jcr4S04936.40, Jcr4S04937.10, Jcr4S04938.20
